Pathway: Nicotinate and nicotinamide metabolism - Actinomadura citrea
KEGG pathway acir00760
Organism: Actinomadura citrea (Prokaryotes > Bacteria > Actinomycetota > Actinomadura)
Derived from the reference map by orthology, which does not show that the pathway is active here.
Class: Metabolism > Metabolism of cofactors and vitamins

[NAD biosynthesis, aspartate => quinolinate => NAD (module M00115, complete in this genome)]
1. L-Aspartate => Iminoaspartate. L-Aspartate + Oxygen <=> Iminoaspartate + Hydrogen peroxide (R00481, EC 1.4.3.16). Catalysed by L-aspartate oxidase: OG979_21535.
2. Iminoaspartate => Quinolinate. Quinolinate + 2 H2O + Orthophosphate <=> Iminoaspartate + Glycerone phosphate (R04292, EC 2.5.1.72). Catalysed by quinolinate synthase: nadA (OG979_04775).
3. Quinolinate => Nicotinate D-ribonucleotide. Nicotinate D-ribonucleotide + Diphosphate + CO2 <=> Quinolinate + 5-Phospho-alpha-D-ribose 1-diphosphate (R03348, EC 2.4.2.19). Catalysed by nicotinate-nucleotide pyrophosphorylase (carboxylating): nadC (OG979_21540).
4. Nicotinate D-ribonucleotide <=> Deamino-NAD+. ATP + Nicotinate D-ribonucleotide <=> Diphosphate + Deamino-NAD+ (R03005, EC 2.7.7.1, 2.7.7.18). Catalysed by nicotinate-nucleotide adenylyltransferase: nadD (OG979_29085); HTH-type transcriptional regulator, transcriptional repressor of NAD biosynthesis genes: OG979_30680.
5. Deamino-NAD+ => NAD+. ATP + Deamino-NAD+ + L-Glutamine + H2O <=> AMP + Diphosphate + NAD+ + L-Glutamate (R00257, EC 6.3.5.1). Catalysed by NAD+ synthase (glutamine-hydrolysing): OG979_04975.

[Further reactions]
  Maleamate => Maleic acid. Maleic acid + Ammonia <=> Maleamate + H2O (R03540, EC 3.5.1.107). Catalysed by maleamate amidohydrolase: OG979_35995.
  Maleic acid <=> Fumarate (R01087, EC 5.2.1.1). Catalysed by maleate isomerase: OG979_01750, OG979_32480.
  Succinate semialdehyde => Succinate. Succinate semialdehyde + NAD+ + H2O <=> Succinate + NADH + H+ (R00713, EC 1.2.1.16). Catalysed by succinate-semialdehyde dehydrogenase / glutarate-semialdehyde dehydrogenase: OG979_23115, OG979_39875.
  Succinate semialdehyde => Succinate. Succinate semialdehyde + NADP+ + H2O <=> Succinate + NADPH + H+ (R00714, EC 1.2.1.16, 1.2.1.79). Catalysed by succinate-semialdehyde dehydrogenase / glutarate-semialdehyde dehydrogenase: OG979_23115, OG979_39875.
  Nicotinate D-ribonucleotide <=> Nicotinate. Nicotinate D-ribonucleotide + Diphosphate + ADP + Orthophosphate <=> Nicotinate + 5-Phospho-alpha-D-ribose 1-diphosphate + ATP + H2O + H+ (R01724, EC 6.3.4.21). Catalysed by nicotinate phosphoribosyltransferase: OG979_25610.
  Nicotinate D-ribonucleotide => Nicotinate D-ribonucleoside. Nicotinate D-ribonucleotide + H2O <=> Nicotinate D-ribonucleoside + Orthophosphate (R03346, EC 3.1.3.5). Catalysed by 5'-nucleotidase: OG979_13670; 5'-nucleotidase: OG979_38440.
  Nicotinate D-ribonucleoside <=> Nicotinate. Nicotinate D-ribonucleoside + Orthophosphate <=> Nicotinate + alpha-D-Ribose 1-phosphate + H+ (R02295, EC 2.4.2.1). Catalysed by purine-nucleoside phosphorylase: OG979_23580.
  Deamino-NAD+ => Nicotinate D-ribonucleotide. Deamino-NAD+ + H2O <=> AMP + Nicotinate D-ribonucleotide (R03004, EC 3.6.1.22). Catalysed by NAD+ diphosphatase: nudC (OG979_08940).
  Nicotinamide => Nicotinate. Nicotinamide + H2O <=> Nicotinate + Ammonia (R01268, EC 3.5.1.19). Catalysed by nicotinamidase/pyrazinamidase: OG979_12805, OG979_25605.
  NAD+ => Nicotinamide D-ribonucleotide. NAD+ + H2O <=> AMP + Nicotinamide D-ribonucleotide (R00103, EC 3.6.1.22). Catalysed by NAD+ diphosphatase: nudC.
  Nicotinamide D-ribonucleotide <=> NAD+. ATP + Nicotinamide D-ribonucleotide <=> Diphosphate + NAD+ (R00137, EC 2.7.7.1, 2.7.7.18). Catalysed by nicotinate-nucleotide adenylyltransferase: nadD; HTH-type transcriptional regulator, transcriptional repressor of NAD biosynthesis genes: OG979_30680.
  NAD+ <=> NADP+. NADPH + NAD+ <=> NADP+ + NADH (R00112, EC 1.6.1.1). Catalysed by NAD(P) transhydrogenase: sthA (OG979_34385).
  NAD+ => Nicotinamide. NAD+ + Histone N6-acetyl-L-lysine + H2O <=> Nicotinamide + Histone-L-lysine + O-Acetyl-ADP-ribose + H+ (R10633, EC 2.3.1.286). Catalysed by NAD-dependent protein deacetylase/lipoamidase: OG979_37370.
  NAD+ => Nicotinamide. NAD+ + Protein N6-acetyl-L-lysine + H2O <=> Nicotinamide + Protein lysine + O-Acetyl-ADP-ribose + H+ (R10634, EC 2.3.1.286). Catalysed by NAD-dependent protein deacetylase/lipoamidase: OG979_37370.
  Nicotinamide D-ribonucleotide => Nicotinamide-beta-riboside. Nicotinamide D-ribonucleotide + H2O <=> Nicotinamide-beta-riboside + Orthophosphate (R02323, EC 3.1.3.5). Catalysed by 5'-nucleotidase: OG979_13670; 5'-nucleotidase: OG979_38440.
  Nicotinamide-beta-riboside <=> Nicotinamide. Nicotinamide-beta-riboside + Orthophosphate <=> Nicotinamide + alpha-D-Ribose 1-phosphate (R02294, EC 2.4.2.1). Catalysed by purine-nucleoside phosphorylase: OG979_23580.
  Nicotinamide-beta-riboside => Nicotinamide D-ribonucleotide. ATP + Nicotinamide-beta-riboside <=> ADP + Nicotinamide D-ribonucleotide (R02324, EC 2.7.1.22). Catalysed by HTH-type transcriptional regulator, transcriptional repressor of NAD biosynthesis genes: OG979_30680.

[Compounds on the reference map, across all species]
NAD+; NADP+; Pyruvate; Succinate; L-Aspartate; Glycerone phosphate; Fumarate; Nicotinamide; Propanoate; Succinate semialdehyde; Nicotinate; 4-Aminobutanoate; Nicotinamide D-ribonucleotide; Nicotine; Deamino-NAD+; 2,3-Dimethylmaleate; 6-Hydroxynicotinate; (S)-6-Hydroxynicotine; 2,5-Dihydroxypyridine; Nicotinate D-ribonucleotide; 6-Hydroxypseudooxynicotine; Maleic acid; Maleamate; Methylitaconate; 1-Methylnicotinamide; 2-Methyleneglutarate; (R)-6-Hydroxynicotine; 2,6-Dihydroxypyridine; Nicotinamide-beta-riboside; 2,3,6-Trihydroxypyridine; (2R,3S)-2,3-Dimethylmalate; Quinolinate; 6-Oxo-1,4,5,6-tetrahydronicotinate; Nicotinurate; Iminoaspartate; Nicotinate D-ribonucleoside; N1-Methyl-2-pyridone-5-carboxamide; N1-Methyl-4-pyridone-5-carboxamide; 1-Methylpyrrolinium; 2,6-Dihydroxynicotinate; 2,6-Dihydroxypseudooxynicotine; 4-Methylaminobutyrate; 2,6-Dihydroxy-N-methylmyosmine; Blue pigment; 2-Formylglutarate; (R)-Nicotine; (S)-2-(Hydroxymethyl)glutarate; N-Formylmaleamic acid; 4-Oxo-1-(3-pyridyl)-1-butanone; 3-Succinoylpyridine; 6-Hydroxy-3-succinoylpyridine; Pseudooxynicotine; 3,3'-Bipyridine-2,2',5,5',6,6'-hexol; 5-(N-Methyl-4,5-dihydro-1H-pyrrol-2-yl)pyridin-2-ol; N-Methylmyosmine

[Modules complete in this genome]
  NAD biosynthesis, aspartate => quinolinate => NAD (M00115)
  NAD biosynthesis, tryptophan => quinolinate => NAD (M00912)

[Related pathways]
  Citrate cycle (TCA cycle); Alanine, aspartate and glutamate metabolism; Tryptophan metabolism; Pyruvate metabolism; C5-Branched dibasic acid metabolism
